Organism: Pacificimonas flava. Proteins placed by automatic annotation (unreviewed entries).

Member: ribonucleoside-diphosphate reductase (EC 1.17.4.1). Genes: C725_2606 (M2S998), C725_2608 (M2U1U1), B5C34_13005 (A0A219B7E4), B5C34_12985 (A0A219B7P0)
  a 2'-deoxyribonucleoside 5'-diphosphate + [thioredoxin]-disulfide + H2O = a ribonucleoside 5'-diphosphate + [thioredoxin]-dithiol [RHEA:23252]

Pathway: DNA replication (genetic information processing) in Pacificimonas flava.
